Pentose phosphate pathway in Thioalkalivibrio denitrificans

Class: Carbohydrate degradation. Proteins placed by automatic annotation (unreviewed entries).

Sub-pathway: D-ribose 5-phosphate from D-ribulose 5-phosphate (non-oxidative stage)
Step 1 of 1: ribose-5-phosphate isomerase (EC 5.3.1.6). Genes: rpiA (B1C78_08265, A0A1V3NIC5)
  aldehydo-D-ribose 5-phosphate = D-ribulose 5-phosphate [RHEA:14657]
